Organism: Beta vulgaris subsp. vulgaris
Source: MapMan bin assignment (MapMan store resource 534)

Genes assigned to this bin (2):
- alg63284.1
- bv5_110350_pzrc

MapMan bin: Photosynthesis > photophosphorylation > photosystem II > PS-II complex > reaction center complex > component D2/PsbD
Identifier: 1.1.1.2.1.2
Parent bin: Photosynthesis > photophosphorylation > photosystem II > PS-II complex > reaction center complex
